Organism: Vaccinium macrocarpon
Source: MapMan bin assignment (PLAZA 5.0)

Genes assigned to this bin (1):
- vmacro00977

MapMan bin: DNA damage response > mismatch repair (MMR) > MLH1-PMS1 heterodimer > component MLH1
Identifier: 14.7.2.1
Parent bin: DNA damage response > mismatch repair (MMR) > MLH1-PMS1 heterodimer
